Type III secretion system in Alkalihalobacillus sp. LMS39

Genome GCF_022812285.1 (Bacilli); 6 of 37 orthologous groups present.

- FlgN, Flagellar biosynthesis/type III secretory pathway chaperone FlgN (COG3418): MM271_RS21970 (WP_243529698.1, 165 aa)
- MltE, Lytic murein transglycosylase or regulatory protein (may contain LysM/invasin domain), includes type III secretion system proteins IagB/IpgF/YsaH (COG0741): MM271_RS23845 (WP_279390763.1, 213 aa)
- SctL, Flagellar biosynthesis/Type III secretion system stator protein FliH/YscL/OrgB/HrpE, SctL family (COG1317): MM271_RS16655 (WP_243528331.1, 265 aa)
- SctN, Flagellar biosynthesis/Type III secretion system ATPase FliI/YscN/InvC/EscN, SctN family (COG1157): MM271_RS16650 (WP_243528329.1, 440 aa)
- SctQ, Flagellar biosynthesis/Type III secretion system protein FliN/YscQ/SpaO/HrcQ, SctQ family (COG1886): MM271_RS16600 (WP_243528317.1, 399 aa)
- YlqH, Type III secretion system substrate exporter, FlhB-like (COG2257): MM271_RS10360 (WP_026674955.1, 98 aa), MM271_RS16740 (WP_243528362.1, 90 aa)
Not found in this genome: LcrH (COG6021), LcrQ (COG6030), SctA (COG6009), SctB (COG6010), SctD (COG6011), SctE (COG5613), SctF (COG6012), SctG (COG3126), SctI (COG6013), SctJ (COG4669), SctK (COG6014), SctO (COG6015), SctP (COG6016), SctR (COG4790), SctS (COG4794), SctT (COG4791), SctU (COG4792), SctV (COG4789), SctW (COG6017), SycN (COG6023), TyeA (COG6024), YopE (COG6025), YopH (COG5599), YopM (COG4886), YopP (COG6026), YopR (COG6028), YopT (COG6029), YscB (COG6020), YscE (COG6019), YscG (COG6018), YscX (COG6022)
